Organism: Listeria grayi DSM 20601. Proteins placed by automatic annotation (unreviewed entries).

Sub-pathway: (S)-dihydroorotate from bicarbonate
Step 1 of 3: carbamoyl-phosphate synthase (glutamine-hydrolyzing) (EC 6.3.5.5); glutaminase (EC 3.5.1.2). Genes: carA (HMPREF0556_11186, D7UVF2)
  hydrogencarbonate + L-glutamine + 2 ATP + H2O = carbamoyl phosphate + L-glutamate + 2 ADP + phosphate + 2 H(+) [RHEA:18633]
  L-glutamine + H2O = L-glutamate + NH4(+) [RHEA:15889]
Step 1 of 3: carbamoyl-phosphate synthase (glutamine-hydrolyzing) (EC 6.3.5.5); carbamoyl-phosphate synthase (ammonia) (EC 6.3.4.16). Genes: carB (HMPREF0556_11187, D7UVF3)
  hydrogencarbonate + L-glutamine + 2 ATP + H2O = carbamoyl phosphate + L-glutamate + 2 ADP + phosphate + 2 H(+) [RHEA:18633]
  hydrogencarbonate + NH4(+) + 2 ATP = carbamoyl phosphate + 2 ADP + phosphate + 2 H(+) [RHEA:18029]
Step 2 of 3: aspartate carbamoyltransferase (EC 2.1.3.2). Genes: pyrB (HMPREF0556_11184, D7UVF0)
  carbamoyl phosphate + L-aspartate = N-carbamoyl-L-aspartate + phosphate + H(+) [RHEA:20013]
Step 3 of 3: dihydroorotase (EC 3.5.2.3). Genes: pyrC (HMPREF0556_11185, D7UVF1)
  (S)-dihydroorotate + H2O = N-carbamoyl-L-aspartate + H(+) [RHEA:24296]

Sub-pathway: orotate from (S)-dihydroorotate (NAD(+) route)
Step 1 of 1: dihydroorotate dehydrogenase (NAD(+)) (EC 1.3.1.14). Genes: pyrD (HMPREF0556_11189, D7UVF5)
  (S)-dihydroorotate + NAD(+) = orotate + NADH + H(+) [RHEA:13513]
  (S)-dihydroorotate + A = orotate + AH2 [RHEA:18073]

Sub-pathway: UMP from orotate
Step 1 of 2: orotate phosphoribosyltransferase (EC 2.4.2.10). Genes: pyrE (HMPREF0556_11191, D7UVF7)
  orotidine 5'-phosphate + diphosphate = orotate + 5-phospho-alpha-D-ribose 1-diphosphate [RHEA:10380]
Step 2 of 2: orotidine-5'-phosphate decarboxylase (EC 4.1.1.23). Genes: pyrF (HMPREF0556_11190, D7UVF6)
  orotidine 5'-phosphate + H(+) = UMP + CO2 [RHEA:11596]

Not placed at a step:
Other members. Genes: pyrK (HMPREF0556_11188, D7UVF4)

Pathway: UMP biosynthesis via de novo pathway (pyrimidine metabolism) in Listeria grayi DSM 20601.
